Organism: Paracoccus homiensis. Proteins placed by automatic annotation (unreviewed entries).

Member: UDP-glucose 4-epimerase (EC 5.1.3.2). Genes: SAMN04489858_101364 (A0A1H9YZB3)
  UDP-alpha-D-glucose = UDP-alpha-D-galactose [RHEA:22168]

Pathway: galactose metabolism (carbohydrate metabolism) in Paracoccus homiensis.
